Pentose phosphate pathway in Sphingobacterium paludis

Class: Carbohydrate degradation. Proteins placed by automatic annotation (unreviewed entries).

Sub-pathway: D-glyceraldehyde 3-phosphate and beta-D-fructose 6-phosphate from D-ribose 5-phosphate and D-xylulose 5-phosphate (non-oxidative stage)
Step 2 of 3: transaldolase (EC 2.2.1.2). Genes: tal (B0I21_106306, A0A4V3E1F1)
  D-sedoheptulose 7-phosphate + D-glyceraldehyde 3-phosphate = D-erythrose 4-phosphate + beta-D-fructose 6-phosphate [RHEA:17053]

Sub-pathway: D-ribulose 5-phosphate from D-glucose 6-phosphate (oxidative stage)
Step 3 of 3: phosphogluconate dehydrogenase (NADP(+)-dependent, decarboxylating) (EC 1.1.1.44). Genes: B0I21_11458 (A0A4R7CS99)
  6-phospho-D-gluconate + NADP(+) = D-ribulose 5-phosphate + CO2 + NADPH [RHEA:10116]
